7,8-dihydroneopterin triphosphate biosynthesis in Dokdonia pacifica

Class: Cofactor biosynthesis. Proteins placed by automatic annotation (unreviewed entries).

Sub-pathway: 7,8-dihydroneopterin triphosphate from GTP
Step 1 of 1: GTP cyclohydrolase I (EC 3.5.4.16). Genes: folE (SAMN06265376_103323, A0A238ZM61), SAMN06265376_107286 (A0A239CF22), folE (SAMN06265376_10820, A0A239CKC1)
  GTP + H2O = 7,8-dihydroneopterin 3'-triphosphate + formate + H(+) [RHEA:17473]
